Organism: Flagellimonas sediminis. Proteins placed by automatic annotation (unreviewed entries).

Sub-pathway: L-cysteine from L-serine
Step 2 of 2: cysteine synthase (EC 2.5.1.47). Genes: cysM (GTK07_06050, A0A6I5KPR2)
  O-acetyl-L-serine + hydrogen sulfide = L-cysteine + acetate [RHEA:14829]

Pathway: L-cysteine biosynthesis (amino-acid biosynthesis) in Flagellimonas sediminis.
